Pathway: Valine, leucine and isoleucine biosynthesis - Neoehrlichia mikurensis
KEGG pathway nmik00290
Organism: Neoehrlichia mikurensis (Prokaryotes > Bacteria > Alphaproteobacteria > Neoehrlichia)
Derived from the reference map by orthology, which does not show that the pathway is active here.
Class: Metabolism > Amino acid metabolism

Reactions
(S)-2-Acetolactate <=> 3-Hydroxy-3-methyl-2-oxobutanoic acid (R05071, EC 1.1.1.86). Catalysed by ketol-acid reductoisomerase: ilvC (LUA81_02040).
3-Hydroxy-3-methyl-2-oxobutanoic acid <=> (R)-2,3-Dihydroxy-3-methylbutanoate. (R)-2,3-Dihydroxy-3-methylbutanoate + NADP+ <=> 3-Hydroxy-3-methyl-2-oxobutanoic acid + NADPH + H+ (R04440, EC 1.1.1.86). Catalysed by ketol-acid reductoisomerase: ilvC.
(S)-2-Aceto-2-hydroxybutanoate <=> (R)-3-Hydroxy-3-methyl-2-oxopentanoate (R05069, EC 1.1.1.86). Catalysed by ketol-acid reductoisomerase: ilvC.
(R)-3-Hydroxy-3-methyl-2-oxopentanoate <=> (R)-2,3-Dihydroxy-3-methylpentanoate. (R)-2,3-Dihydroxy-3-methylpentanoate + NADP+ <=> (R)-3-Hydroxy-3-methyl-2-oxopentanoate + NADPH + H+ (R05068, EC 1.1.1.86). Catalysed by ketol-acid reductoisomerase: ilvC.
